External stimuli response > light > UV-A/blue light > phototropin-mediated photoperception > phototropin photoreceptor
Ananas comosus, MapMan bin assignment (PLAZA 5.0)

Identifier: 26.1.2.2.1
Parent bin: External stimuli response > light > UV-A/blue light > phototropin-mediated photoperception

Genes assigned to this bin (2):
- Aco000718
- Aco014242
